# fgfr1b
Organism: Danio rerio

Ligands in cell-cell communication lists:
fgf10a: listed by CellChatDB; FGF signalling; secreted signaling; PMID 4393358
fgf10b: listed by CellChatDB; FGF signalling; secreted signaling; PMID 4393358
fgf16 (Fibroblast growth factor 16): listed by CellChatDB; FGF signalling; secreted signaling; PMID 4393358
fgf18a: listed by CellChatDB; FGF signalling; secreted signaling; PMID 4393358
fgf18b: listed by CellChatDB; FGF signalling; secreted signaling; PMID 4393358
fgf19: listed by CellChatDB; FGF signalling; secreted signaling; PMID 4393358
fgf20a: listed by CellChatDB; FGF signalling; secreted signaling; PMID 4393358
fgf20b: listed by CellChatDB; FGF signalling; secreted signaling; PMID 4393358
fgf23: listed by CellChatDB; FGF signalling; secreted signaling; PMID 4393358
fgf3 (Fibroblast growth factor 3): listed by CellChatDB; FGF signalling; secreted signaling; PMID 4393358
fgf4: listed by CellChatDB; FGF signalling; secreted signaling; PMID 4393358
fgf5: listed by CellChatDB; FGF signalling; secreted signaling; PMID 4393358
fgf6a: listed by CellChatDB; FGF signalling; secreted signaling; PMID 4393358
fgf6b: listed by CellChatDB; FGF signalling; secreted signaling; PMID 4393358
fgf7: listed by CellChatDB; FGF signalling; secreted signaling; PMID 4393358
fgf8a (Fibroblast growth factor 8): listed by CellChatDB; FGF signalling; secreted signaling; PMID 4393358
fgf8b (Fibroblast growth factor 8b): listed by CellChatDB; FGF signalling; secreted signaling; PMID 4393358
ncam1a: listed by CellChatDB; NCAM signalling; cell-cell contact; PMID 12791257
ncam1b: listed by CellChatDB; NCAM signalling; cell-cell contact; PMID 12791257